IMP biosynthesis via salvage pathway in Mumia flava

Class: Purine metabolism. Proteins placed by automatic annotation (unreviewed entries).

Sub-pathway: IMP from hypoxanthine
Step 1 of 1: hypoxanthine phosphoribosyltransferase (EC 2.4.2.8). Genes: CLV56_2341 (A0A0B2BQC2)
  GMP + diphosphate = guanine + 5-phospho-alpha-D-ribose 1-diphosphate [RHEA:25424]
  IMP + diphosphate = hypoxanthine + 5-phospho-alpha-D-ribose 1-diphosphate [RHEA:17973]
